Quorum sensing - Microbacterium sp. No. 7
KEGG pathway mio02024
Organism: Microbacterium sp. No. 7 (Prokaryotes > Bacteria > Actinomycetota > Microbacterium)
Genes are placed on KEGG's reference pathway by orthology. The organism may not use every step.
Class: Cellular Processes > Cellular community - prokaryotes

Quorum sensing (QS) is a regulatory system that allows bacteria to share information about cell density and adjust gene expression accordingly. All QS bacteria produce and release chemical signal molecules called autoinducers (AIs) that increase in concentration as a function of cell density. The most commonly studied AIs belong to one of the following three categories: acylated homoserine lactones, also referred to as AI-1, used by Gram-negative bacteria; peptide signals, used by Gram-positive bacteria; and AI-2, used by both Gram-negative and Gram-positive bacteria. QS can be divided into at least 4 steps: production of AIs by the bacterial cell; release of AIs, either actively or passively, into the surrounding environment; recognition of AIs by specific receptors; and leading to changes in gene regulation once they exceed a threshold concentration. The processes controlled by QS include virulence, competence, conjugation, antibiotic production, motility, sporulation, and biofilm formation.

Genes
* AOA12_13285: phospho-2-dehydro-3-deoxyheptonate aldolase [K01626; EC 2.5.1.54]
* AOA12_15035: chorismate-binding protein [K13063; EC 2.6.1.86]
* AOA12_01380: Fis family transcriptional regulator [K07667]
* AOA12_17010: ABC transporter substrate-binding protein [K02055]
* AOA12_17020: ABC transporter permease [K02053]
* AOA12_17015: ABC transporter permease [K02054]
* AOA12_17025: spermidine/putrescine ABC transporter ATP-binding protein [K02052]
* AOA12_04070: amino acid ABC transporter substrate-binding protein [K01999]
* AOA12_04745: hypothetical protein [K01999]
* AOA12_08965: amino acid ABC transporter substrate-binding protein [K01999]
* AOA12_18870: hypothetical protein [K01999]
* AOA12_18955: hypothetical protein [K01999]
* AOA12_21410: hypothetical protein [K01999]
* AOA12_04090: branched-chain amino acid ABC transporter permease [K01997]
* AOA12_04760: hypothetical protein [K01997]
* AOA12_08410: hypothetical protein [K01997]
* AOA12_08980: ABC transporter permease [K01997]
* AOA12_18605: branched-chain amino acid ABC transporter permease [K01997]
* AOA12_18865: hypothetical protein [K01997]
* AOA12_21405: hypothetical protein [K01997]
* AOA12_04085: branched-chain amino acid ABC transporter permease [K01998]
* AOA12_08405: branched-chain amino acid ABC transporter permease [K01998]
* AOA12_08985: ABC transporter permease [K01998]
* AOA12_18610: hypothetical protein [K01998]
* AOA12_18860: hypothetical protein [K01998]
* AOA12_18965: hypothetical protein [K01995]
* AOA12_04080: branched-chain amino acid ABC transporter ATP-binding protein [K01995]
* AOA12_04750: hypothetical protein [K01995]
* AOA12_04850: hypothetical protein [K01995]
* AOA12_08420: ABC transporter [K01995]
* AOA12_08970: branched-chain amino acid ABC transporter substrate-binding protein [K01995]
* AOA12_18600: branched-chain amino acid ABC transporter ATP-binding protein [K01995]
* AOA12_18855: hypothetical protein [K01995]
* AOA12_21415: hypothetical protein [K01995]
* AOA12_04075: branched-chain amino acid ABC transporter ATP-binding protein [K01996]
* AOA12_04755: branched-chain amino acid ABC transporter ATP-binding protein [K01996]
* AOA12_08425: branched-chain amino acid ABC transporter ATP-binding protein [K01996]
* AOA12_08975: branched-chain amino acid ABC transporter ATP-binding protein [K01996]
* AOA12_18595: branched-chain amino acid ABC transporter ATP-binding protein [K01996]
* AOA12_18850: hypothetical protein [K01996]
* AOA12_18960: hypothetical protein [K01996]
* AOA12_21420: hypothetical protein [K01996]
* AOA12_08890: MBL fold metallo-hydrolase [K13075; EC 3.1.1.81]
* AOA12_02610: hypothetical protein [K01897; EC 6.2.1.3]
* AOA12_06840: AMP-dependent synthetase [K01897; EC 6.2.1.3]
* AOA12_08415: AMP-binding protein [K01897; EC 6.2.1.3]
* AOA12_10335: long-chain fatty acid--CoA ligase [K01897; EC 6.2.1.3]
* AOA12_13295: long-chain fatty acid--CoA ligase [K01897; EC 6.2.1.3]
* AOA12_05135: bifunctional diaminohydroxyphosphoribosylaminopyrimidine deaminase/5-amino-6-(5-phosphoribosylamino)uracil reductase [K11752; EC 3.5.4.26, 1.1.1.193]
* AOA12_08330: ABC transporter substrate-binding protein [K15580]
* AOA12_08335: ABC transporter permease [K15581]
* AOA12_08340: peptide ABC transporter permease [K15582]
* AOA12_08345: ABC transporter ATP-binding protein [K10823]
* AOA12_00895: peptide ABC transporter permease [K02035]
* AOA12_01510: peptide ABC transporter substrate-binding protein [K02035]
* AOA12_04475: hypothetical protein [K02035]
* AOA12_05070: hypothetical protein [K02035]
* AOA12_05085: hypothetical protein [K02035]
* AOA12_09170: hypothetical protein [K02035]
* AOA12_09520: hypothetical protein [K02035]
* AOA12_10680: hypothetical protein [K02035]
* AOA12_11075: hypothetical protein [K02035]
* AOA12_12470: ABC transporter substrate-binding protein [K02035]
* AOA12_13480: hypothetical protein [K02035]
* AOA12_14935: hypothetical protein [K02035]
* AOA12_15355: hypothetical protein [K02035]
* AOA12_15370: hypothetical protein [K02035]
* AOA12_15510: peptide ABC transporter substrate-binding protein [K02035]
* AOA12_19145: hypothetical protein [K02035]
* AOA12_19170: hypothetical protein [K02035]
* AOA12_19410: hypothetical protein [K02035]
* AOA12_21335: peptide ABC transporter substrate-binding protein [K02035]
* AOA12_21340: hypothetical protein [K02035]
* AOA12_01540: hypothetical protein [K02033]
* AOA12_05060: peptide ABC transporter permease [K02033]
* AOA12_09175: ABC transporter permease [K02033]
* AOA12_09540: hypothetical protein [K02033]
* AOA12_10675: peptide ABC transporter permease [K02033]
* AOA12_11070: peptide ABC transporter permease [K02033]
* AOA12_14930: hypothetical protein [K02033]
* AOA12_15365: peptide ABC transporter [K02033]
* AOA12_15515: ABC transporter permease [K02033]
* AOA12_18940: peptide ABC transporter permease [K02033]
* AOA12_20395: hypothetical protein [K02033]
* AOA12_21330: peptide ABC transporter permease [K02033]
* AOA12_00885: peptide ABC transporter permease [K02034]
* AOA12_01500: peptide ABC transporter permease [K02034]
* AOA12_01545: hypothetical protein [K02034]
* AOA12_05055: peptide ABC transporter permease [K02034]
* AOA12_09535: hypothetical protein [K02034]
* AOA12_11065: peptide ABC transporter ATP-binding protein [K02031]
* AOA12_14925: hypothetical protein [K02034]
* AOA12_15360: ABC transporter permease [K02034]
* AOA12_15520: peptide ABC transporter permease [K02034]
* AOA12_18945: peptide ABC transporter ATP-binding protein [K02031]
* AOA12_19175: hypothetical protein [K02034]
* AOA12_19415: ABC transporter permease [K02034]
* AOA12_20390: peptide ABC transporter permease [K02034]
* AOA12_21325: peptide ABC transporter permease [K02034]
* AOA12_00880: ABC transporter [K02031]
* AOA12_01505: ABC transporter ATP-binding protein [K02031]
* AOA12_01550: hypothetical protein [K02031]
* AOA12_05050: ABC transporter ATP-binding protein [K02031]
* AOA12_09530: hypothetical protein [K02031]
* AOA12_12455: hypothetical protein [K02031]
* AOA12_15350: dipeptide/oligopeptide/nickel ABC transporter ATP-binding protein [K02031]
* AOA12_15525: ABC transporter ATP-binding protein [K02031]
* AOA12_19165: hypothetical protein [K02031]
* AOA12_19405: dipeptide/oligopeptide/nickel ABC transporter ATP-binding protein [K02031]
* AOA12_20385: ABC transporter ATP-binding protein [K02031]
* AOA12_21320: glutathione ABC transporter ATP-binding protein [K02031]
* AOA12_05770: preprotein translocase YidC [K03217]
* AOA12_21505: preprotein translocase YidC [K03217]
* AOA12_15965: preprotein translocase subunit SecE [K03073]
* AOA12_12895: preprotein translocase subunit SecG [K03075]
* AOA12_03455: preprotein translocase subunit SecY [K03076]
* AOA12_09600: hypothetical protein [K03210]
* AOA12_15730: preprotein translocase subunit SecA [K03070; EC 7.4.2.8]
* AOA12_09575: signal recognition particle-docking protein FtsY [K03110]
* AOA12_10625: signal recognition particle [K03106; EC 3.6.5.4]
